Menaquinone biosynthesis in Staphylococcus saccharolyticus

Class: Quinol/quinone metabolism. Proteins placed by automatic annotation (unreviewed entries).

Sub-pathway: menaquinol from 1,4-dihydroxy-2-naphthoate
Step 1 of 2: 1,4-dihydroxy-2-naphthoate polyprenyltransferase (EC 2.5.1.74). Genes: menA (NCTC11807_02004, A0A380H6H4)
  an all-trans-polyprenyl diphosphate + 1,4-dihydroxy-2-naphthoate + H(+) = a 2-demethylmenaquinol + CO2 + diphosphate [RHEA:26478]
Step 2 of 2: demethylmenaquinone methyltransferase (EC 2.1.1.163). Genes: ubiE_3 (NCTC11807_01560, A0A380H7B2)
  a 2-demethylmenaquinol + S-adenosyl-L-methionine = a menaquinol + S-adenosyl-L-homocysteine + H(+) [RHEA:42640]

Not placed at a step:
Member: o-succinylbenzoate--CoA ligase (EC 6.2.1.26). Genes: menE_1 (NCTC11807_01225, A0A380H438)
  2-succinylbenzoate + ATP + CoA = 2-succinylbenzoyl-CoA + AMP + diphosphate [RHEA:17009]
Member: 2-succinyl-5-enolpyruvyl-6-hydroxy-3-cyclohexene-1-carboxylic-acid synthase (EC 2.2.1.9). Genes: menD (NCTC11807_02002, A0A380HA29)
  isochorismate + 2-oxoglutarate + H(+) = 5-enolpyruvoyl-6-hydroxy-2-succinyl-cyclohex-3-ene-1-carboxylate + CO2 [RHEA:25593]
Member: 2-succinyl-6-hydroxy-2,4-cyclohexadiene-1-carboxylate synthase (EC 4.2.99.20). Genes: menH_1 (NCTC11807_02001, A0A380H942)
  5-enolpyruvoyl-6-hydroxy-2-succinyl-cyclohex-3-ene-1-carboxylate = (1R,6R)-6-hydroxy-2-succinyl-cyclohexa-2,4-diene-1-carboxylate + pyruvate [RHEA:25597]
Member: 1,4-dihydroxy-2-naphthoyl-CoA synthase (EC 4.1.3.36). Genes: menB (NCTC11807_02000, A0A380H8S4)
  2-succinylbenzoyl-CoA + H(+) = 1,4-dihydroxy-2-naphthoyl-CoA + H2O [RHEA:26562]
